Menaquinone biosynthesis in Oleidesulfovibrio alaskensis G20

Genome GCF_000012665.1 (Thermodesulfobacteriota); 6 of 12 orthologous groups present.

- MenH, 2-succinyl-6-hydroxy-2,4-cyclohexadiene-1-carboxylate synthase (COG0596; EC 4.2.99.20): DDE_RS17140 (WP_011369391.1, 270 aa)
- MenE/FadK, O-succinylbenzoic acid-CoA ligase (COG0318; EC 6.2.1.26): DDE_RS02520 (WP_011366674.1, 549 aa), DDE_RS07855 (WP_041277174.1, 573 aa)
- FadM, 1,4-dihydroxy-2-naphthoyl-CoA hydrolase (COG0824; EC 3.1.2.28): DDE_RS12605 (WP_011368556.1, 137 aa)
- MqnA, Chorismate dehydratase (COG1427; EC 4.2.1.151): DDE_RS03560 (WP_011366858.1, 291 aa)
- MtnN, Futalosine hydrolase (COG0775; EC 3.2.2.26): DDE_RS14640 (WP_011368936.1, 253 aa)
- MqnD, 1,4-dihydroxy-6-naphtoate synthase (COG2107; EC 4.1.-.-): DDE_RS03575 (WP_011366861.1, 278 aa)
Not found in this genome: MenF (COG1169), MenD (COG1165), MenC (COG1441), MenB (COG0447), MenA (COG1575), Add (COG1816)
